Succinyl-CoA degradation in Acromyrmex insinuator

Class: Ketone metabolism. Proteins placed by automatic annotation (unreviewed entries).

Other members. Genes: Oxct1 (G6Z75_0003000, A0A836EZK7)
